# orange1.1g038243m.g targets (part 3 of 5)

Organism: Citrus sinensis
Source: PlantRegMap
Method: promoter scan with the factor's binding motif, no further support

Genes with the motif in their promoter, continued:
orange1.1g041424m.g orange1.1g036200m.g orange1.1g022784m.g orange1.1g016065m.g orange1.1g005092m.g orange1.1g032984m.g orange1.1g004786m.g orange1.1g029696m.g orange1.1g029582m.g orange1.1g038886m.g orange1.1g044539m.g orange1.1g034994m.g orange1.1g007400m.g orange1.1g036311m.g orange1.1g037953m.g orange1.1g003500m.g orange1.1g048761m.g orange1.1g007368m.g orange1.1g044999m.g orange1.1g014922m.g orange1.1g039456m.g orange1.1g037976m.g orange1.1g035440m.g orange1.1g043593m.g orange1.1g042954m.g
orange1.1g001681m.g orange1.1g014084m.g orange1.1g000817m.g orange1.1g004736m.g orange1.1g025686m.g orange1.1g040903m.g orange1.1g019682m.g orange1.1g019326m.g orange1.1g035071m.g orange1.1g047595m.g orange1.1g046187m.g orange1.1g043878m.g orange1.1g037287m.g orange1.1g026837m.g orange1.1g042197m.g orange1.1g044090m.g orange1.1g003661m.g orange1.1g030563m.g orange1.1g024272m.g orange1.1g005678m.g orange1.1g038725m.g orange1.1g042913m.g orange1.1g045513m.g orange1.1g023193m.g orange1.1g032353m.g
orange1.1g028654m.g orange1.1g016441m.g orange1.1g007126m.g orange1.1g027061m.g orange1.1g047398m.g orange1.1g004359m.g orange1.1g034722m.g orange1.1g020801m.g orange1.1g001738m.g orange1.1g046652m.g orange1.1g003071m.g orange1.1g034313m.g orange1.1g042977m.g orange1.1g034847m.g orange1.1g034937m.g orange1.1g010664m.g orange1.1g006964m.g orange1.1g046809m.g orange1.1g023978m.g orange1.1g016594m.g orange1.1g008826m.g orange1.1g044997m.g orange1.1g043134m.g orange1.1g037149m.g orange1.1g046724m.g
orange1.1g047722m.g orange1.1g037320m.g orange1.1g024763m.g orange1.1g043716m.g orange1.1g002608m.g orange1.1g031068m.g orange1.1g001429m.g orange1.1g041146m.g orange1.1g030288m.g orange1.1g002276m.g orange1.1g019530m.g orange1.1g035622m.g orange1.1g041803m.g orange1.1g045547m.g orange1.1g019223m.g orange1.1g040814m.g orange1.1g045298m.g orange1.1g000918m.g orange1.1g004294m.g orange1.1g032308m.g orange1.1g022332m.g orange1.1g048357m.g orange1.1g001683m.g orange1.1g046563m.g orange1.1g012289m.g
orange1.1g018078m.g orange1.1g041265m.g orange1.1g012726m.g orange1.1g001332m.g orange1.1g015871m.g orange1.1g015616m.g orange1.1g017644m.g orange1.1g033091m.g orange1.1g008729m.g orange1.1g025809m.g orange1.1g042340m.g orange1.1g036637m.g orange1.1g042490m.g orange1.1g047268m.g orange1.1g025471m.g orange1.1g043132m.g orange1.1g036872m.g orange1.1g046094m.g orange1.1g045218m.g orange1.1g011856m.g orange1.1g001404m.g orange1.1g014276m.g orange1.1g021577m.g orange1.1g045014m.g orange1.1g026883m.g
orange1.1g006194m.g orange1.1g046186m.g orange1.1g017943m.g orange1.1g032187m.g orange1.1g037588m.g orange1.1g016803m.g orange1.1g008060m.g orange1.1g018426m.g orange1.1g027259m.g orange1.1g024033m.g orange1.1g045110m.g orange1.1g017593m.g orange1.1g008264m.g orange1.1g043378m.g orange1.1g010581m.g orange1.1g044328m.g orange1.1g029127m.g orange1.1g040581m.g orange1.1g029294m.g orange1.1g030547m.g orange1.1g006741m.g orange1.1g001604m.g orange1.1g029751m.g orange1.1g000296m.g orange1.1g044391m.g
orange1.1g017591m.g orange1.1g005460m.g orange1.1g005417m.g orange1.1g028549m.g orange1.1g009530m.g orange1.1g047077m.g orange1.1g031354m.g orange1.1g028318m.g orange1.1g036008m.g orange1.1g038146m.g orange1.1g033721m.g orange1.1g003542m.g orange1.1g020465m.g orange1.1g008565m.g orange1.1g006983m.g orange1.1g047945m.g orange1.1g015557m.g orange1.1g004795m.g orange1.1g004628m.g orange1.1g035494m.g orange1.1g004183m.g orange1.1g048139m.g orange1.1g045717m.g orange1.1g034445m.g orange1.1g035516m.g
orange1.1g047482m.g orange1.1g045443m.g orange1.1g035878m.g orange1.1g030953m.g orange1.1g019185m.g orange1.1g008112m.g orange1.1g007886m.g orange1.1g048727m.g orange1.1g026270m.g orange1.1g034509m.g orange1.1g029673m.g orange1.1g041497m.g orange1.1g041236m.g orange1.1g042599m.g orange1.1g020203m.g orange1.1g029093m.g orange1.1g048201m.g orange1.1g002139m.g orange1.1g045407m.g orange1.1g000635m.g orange1.1g008964m.g orange1.1g020952m.g orange1.1g004298m.g orange1.1g042662m.g orange1.1g039274m.g
orange1.1g024699m.g orange1.1g013220m.g orange1.1g035940m.g orange1.1g028926m.g orange1.1g030687m.g orange1.1g048624m.g orange1.1g014130m.g orange1.1g023737m.g orange1.1g031906m.g orange1.1g040703m.g orange1.1g046063m.g orange1.1g001640m.g orange1.1g037604m.g orange1.1g012425m.g orange1.1g035122m.g orange1.1g004313m.g orange1.1g023190m.g orange1.1g016163m.g orange1.1g039620m.g orange1.1g040607m.g orange1.1g018352m.g orange1.1g019668m.g orange1.1g036121m.g orange1.1g035938m.g orange1.1g012489m.g
orange1.1g038956m.g orange1.1g002871m.g orange1.1g010487m.g orange1.1g028776m.g orange1.1g044626m.g orange1.1g002471m.g orange1.1g020303m.g orange1.1g009233m.g orange1.1g026151m.g orange1.1g030497m.g orange1.1g000480m.g orange1.1g039289m.g orange1.1g017777m.g orange1.1g044575m.g orange1.1g012196m.g orange1.1g021938m.g orange1.1g004488m.g orange1.1g018156m.g orange1.1g036132m.g orange1.1g039626m.g orange1.1g037597m.g orange1.1g048449m.g orange1.1g019504m.g orange1.1g022818m.g orange1.1g039483m.g
orange1.1g014180m.g orange1.1g046836m.g orange1.1g045506m.g orange1.1g015176m.g orange1.1g011044m.g orange1.1g041973m.g orange1.1g006522m.g orange1.1g037241m.g orange1.1g014878m.g orange1.1g033597m.g orange1.1g017326m.g orange1.1g015955m.g orange1.1g033236m.g orange1.1g028855m.g orange1.1g030270m.g orange1.1g008290m.g orange1.1g014089m.g orange1.1g037763m.g orange1.1g011991m.g orange1.1g005881m.g orange1.1g036755m.g orange1.1g045671m.g orange1.1g009775m.g orange1.1g001666m.g orange1.1g048701m.g
orange1.1g018649m.g orange1.1g042479m.g orange1.1g020109m.g orange1.1g035199m.g orange1.1g044738m.g orange1.1g024445m.g orange1.1g043142m.g orange1.1g017703m.g orange1.1g027052m.g orange1.1g027204m.g orange1.1g030033m.g orange1.1g048759m.g orange1.1g046746m.g orange1.1g030037m.g orange1.1g045628m.g orange1.1g020850m.g orange1.1g014055m.g orange1.1g039100m.g orange1.1g002036m.g orange1.1g024499m.g orange1.1g029174m.g orange1.1g001481m.g orange1.1g029215m.g orange1.1g019845m.g orange1.1g000686m.g
orange1.1g035731m.g orange1.1g005652m.g orange1.1g031616m.g orange1.1g033864m.g orange1.1g006929m.g orange1.1g035736m.g orange1.1g000501m.g orange1.1g035316m.g orange1.1g003836m.g orange1.1g031677m.g orange1.1g040739m.g orange1.1g028842m.g orange1.1g036049m.g orange1.1g001279m.g orange1.1g013686m.g orange1.1g013474m.g orange1.1g045556m.g orange1.1g044989m.g orange1.1g011866m.g orange1.1g005545m.g orange1.1g010343m.g orange1.1g037669m.g orange1.1g044858m.g orange1.1g037429m.g orange1.1g005723m.g
orange1.1g023067m.g orange1.1g040059m.g orange1.1g010226m.g orange1.1g012438m.g orange1.1g033090m.g orange1.1g028574m.g orange1.1g046217m.g orange1.1g041202m.g orange1.1g043610m.g orange1.1g034440m.g orange1.1g036814m.g orange1.1g014548m.g orange1.1g037652m.g orange1.1g011200m.g orange1.1g048400m.g orange1.1g047672m.g orange1.1g039546m.g orange1.1g015434m.g orange1.1g017280m.g orange1.1g008506m.g orange1.1g021632m.g orange1.1g028409m.g orange1.1g034014m.g orange1.1g042431m.g orange1.1g008468m.g
orange1.1g014184m.g orange1.1g048174m.g orange1.1g024610m.g orange1.1g032540m.g orange1.1g045754m.g orange1.1g004821m.g orange1.1g032886m.g orange1.1g031125m.g orange1.1g003241m.g orange1.1g035829m.g orange1.1g044733m.g orange1.1g015032m.g orange1.1g045234m.g orange1.1g027598m.g orange1.1g003437m.g orange1.1g020718m.g orange1.1g036901m.g orange1.1g025033m.g orange1.1g037058m.g orange1.1g046865m.g orange1.1g013153m.g orange1.1g002869m.g orange1.1g022806m.g orange1.1g003786m.g orange1.1g005603m.g
orange1.1g040317m.g orange1.1g001676m.g orange1.1g005203m.g orange1.1g039741m.g orange1.1g017025m.g orange1.1g020734m.g orange1.1g011112m.g orange1.1g017798m.g orange1.1g030069m.g orange1.1g002382m.g orange1.1g029594m.g orange1.1g039870m.g orange1.1g046163m.g orange1.1g020340m.g orange1.1g043507m.g orange1.1g002606m.g orange1.1g020831m.g orange1.1g034997m.g orange1.1g013234m.g orange1.1g023302m.g orange1.1g010590m.g orange1.1g027949m.g orange1.1g031998m.g orange1.1g035245m.g orange1.1g034099m.g
orange1.1g006707m.g orange1.1g005363m.g orange1.1g017842m.g orange1.1g012156m.g orange1.1g041125m.g orange1.1g015695m.g orange1.1g043663m.g orange1.1g018700m.g orange1.1g042773m.g orange1.1g035132m.g orange1.1g030594m.g orange1.1g023180m.g orange1.1g041651m.g orange1.1g028004m.g orange1.1g044337m.g orange1.1g044606m.g orange1.1g006957m.g orange1.1g019662m.g orange1.1g045192m.g orange1.1g017940m.g orange1.1g024346m.g orange1.1g007871m.g orange1.1g045026m.g orange1.1g042737m.g orange1.1g007174m.g
orange1.1g035192m.g orange1.1g009572m.g orange1.1g022067m.g orange1.1g032067m.g orange1.1g004402m.g orange1.1g029490m.g orange1.1g036719m.g orange1.1g021309m.g orange1.1g036912m.g orange1.1g044051m.g orange1.1g011925m.g orange1.1g032533m.g orange1.1g036482m.g orange1.1g037508m.g orange1.1g038108m.g orange1.1g042200m.g orange1.1g012545m.g orange1.1g023967m.g orange1.1g005031m.g orange1.1g008110m.g orange1.1g004665m.g orange1.1g041126m.g orange1.1g047483m.g orange1.1g044693m.g orange1.1g008916m.g
orange1.1g027315m.g orange1.1g018916m.g orange1.1g006373m.g orange1.1g016791m.g orange1.1g006944m.g orange1.1g038878m.g orange1.1g037747m.g orange1.1g037204m.g orange1.1g019468m.g orange1.1g038746m.g orange1.1g023399m.g orange1.1g014615m.g orange1.1g041566m.g orange1.1g038233m.g orange1.1g040300m.g orange1.1g000818m.g orange1.1g047411m.g orange1.1g010526m.g orange1.1g007701m.g orange1.1g011383m.g orange1.1g040194m.g orange1.1g034966m.g orange1.1g025914m.g orange1.1g038410m.g orange1.1g039912m.g
orange1.1g008131m.g orange1.1g026478m.g orange1.1g016175m.g orange1.1g004509m.g orange1.1g043138m.g orange1.1g032601m.g orange1.1g001355m.g orange1.1g040858m.g orange1.1g009831m.g orange1.1g030994m.g orange1.1g046275m.g orange1.1g044967m.g orange1.1g006875m.g orange1.1g030065m.g orange1.1g047932m.g orange1.1g028362m.g orange1.1g019587m.g orange1.1g000926m.g orange1.1g019146m.g orange1.1g032990m.g orange1.1g008192m.g orange1.1g032200m.g orange1.1g001270m.g orange1.1g046374m.g orange1.1g021312m.g
orange1.1g031701m.g orange1.1g019278m.g orange1.1g005713m.g orange1.1g005045m.g orange1.1g002549m.g orange1.1g006989m.g orange1.1g017175m.g orange1.1g001867m.g orange1.1g043469m.g orange1.1g012971m.g orange1.1g022562m.g orange1.1g016271m.g orange1.1g039401m.g orange1.1g033725m.g orange1.1g002711m.g orange1.1g014300m.g orange1.1g035047m.g orange1.1g042503m.g orange1.1g003406m.g orange1.1g011955m.g orange1.1g047827m.g orange1.1g030047m.g orange1.1g021654m.g orange1.1g015635m.g orange1.1g047596m.g
orange1.1g021302m.g orange1.1g022530m.g orange1.1g020948m.g orange1.1g033506m.g orange1.1g038144m.g orange1.1g042976m.g orange1.1g039595m.g orange1.1g029397m.g orange1.1g016597m.g orange1.1g034693m.g orange1.1g018873m.g orange1.1g001126m.g orange1.1g047498m.g orange1.1g039624m.g orange1.1g028482m.g orange1.1g047703m.g orange1.1g018623m.g orange1.1g041857m.g orange1.1g025084m.g orange1.1g029818m.g orange1.1g041959m.g orange1.1g009917m.g orange1.1g035765m.g orange1.1g026325m.g orange1.1g003863m.g
orange1.1g008569m.g orange1.1g020150m.g orange1.1g041177m.g orange1.1g001111m.g orange1.1g021960m.g orange1.1g042592m.g orange1.1g001323m.g orange1.1g034697m.g orange1.1g018770m.g orange1.1g027304m.g orange1.1g043021m.g orange1.1g043621m.g orange1.1g011016m.g orange1.1g020739m.g orange1.1g020635m.g orange1.1g043957m.g orange1.1g019095m.g orange1.1g040524m.g orange1.1g018602m.g orange1.1g043250m.g orange1.1g034275m.g orange1.1g002431m.g orange1.1g045747m.g orange1.1g039880m.g orange1.1g044280m.g
orange1.1g001741m.g orange1.1g009875m.g orange1.1g006042m.g orange1.1g026031m.g orange1.1g035398m.g orange1.1g047391m.g orange1.1g010864m.g orange1.1g042750m.g orange1.1g036507m.g orange1.1g005579m.g orange1.1g042280m.g orange1.1g035114m.g orange1.1g040106m.g orange1.1g030088m.g orange1.1g001050m.g orange1.1g009971m.g orange1.1g024836m.g orange1.1g005309m.g orange1.1g010592m.g orange1.1g025105m.g orange1.1g005901m.g orange1.1g042866m.g orange1.1g015162m.g orange1.1g035008m.g orange1.1g038800m.g
orange1.1g012860m.g orange1.1g044288m.g orange1.1g040741m.g orange1.1g047675m.g orange1.1g017406m.g orange1.1g039744m.g orange1.1g007822m.g orange1.1g030652m.g orange1.1g032663m.g orange1.1g048552m.g orange1.1g000706m.g orange1.1g036640m.g orange1.1g031072m.g orange1.1g039641m.g orange1.1g018402m.g orange1.1g009393m.g orange1.1g012292m.g orange1.1g020501m.g orange1.1g000507m.g orange1.1g038773m.g orange1.1g016348m.g orange1.1g042511m.g orange1.1g011394m.g orange1.1g045512m.g orange1.1g025918m.g
orange1.1g005174m.g orange1.1g017503m.g orange1.1g005298m.g orange1.1g043907m.g orange1.1g048598m.g orange1.1g044671m.g orange1.1g033512m.g orange1.1g021193m.g orange1.1g047307m.g orange1.1g022736m.g orange1.1g027699m.g orange1.1g045217m.g orange1.1g027722m.g orange1.1g026648m.g orange1.1g022328m.g orange1.1g037938m.g orange1.1g047253m.g orange1.1g037286m.g orange1.1g011108m.g orange1.1g029143m.g orange1.1g046451m.g orange1.1g040994m.g orange1.1g033313m.g orange1.1g006936m.g orange1.1g012192m.g
orange1.1g042454m.g orange1.1g006322m.g orange1.1g009679m.g orange1.1g008137m.g orange1.1g037960m.g orange1.1g033477m.g orange1.1g041346m.g orange1.1g006024m.g orange1.1g001724m.g orange1.1g006173m.g orange1.1g016967m.g orange1.1g002670m.g orange1.1g001641m.g orange1.1g013313m.g orange1.1g014004m.g orange1.1g010923m.g orange1.1g006817m.g orange1.1g045154m.g orange1.1g013225m.g orange1.1g007455m.g orange1.1g039779m.g orange1.1g019193m.g orange1.1g014623m.g orange1.1g035010m.g orange1.1g016239m.g
orange1.1g038170m.g orange1.1g042795m.g orange1.1g028851m.g orange1.1g007574m.g orange1.1g023398m.g orange1.1g006097m.g orange1.1g019368m.g orange1.1g048746m.g orange1.1g047850m.g orange1.1g037534m.g orange1.1g040591m.g orange1.1g001190m.g orange1.1g043623m.g orange1.1g040696m.g orange1.1g040655m.g orange1.1g047076m.g orange1.1g046944m.g orange1.1g039092m.g orange1.1g017211m.g orange1.1g006922m.g orange1.1g023146m.g orange1.1g006092m.g orange1.1g016743m.g orange1.1g028884m.g orange1.1g012486m.g
orange1.1g012895m.g orange1.1g010681m.g orange1.1g043673m.g orange1.1g037884m.g orange1.1g018502m.g orange1.1g041575m.g orange1.1g043718m.g orange1.1g026690m.g orange1.1g018992m.g orange1.1g019243m.g orange1.1g004663m.g orange1.1g030713m.g orange1.1g031997m.g orange1.1g034598m.g orange1.1g045179m.g orange1.1g032296m.g orange1.1g036204m.g orange1.1g034028m.g orange1.1g016666m.g orange1.1g018776m.g orange1.1g025989m.g orange1.1g033796m.g orange1.1g031811m.g orange1.1g010173m.g orange1.1g008862m.g
orange1.1g019235m.g orange1.1g035165m.g orange1.1g031251m.g orange1.1g042174m.g orange1.1g038783m.g orange1.1g016226m.g orange1.1g048381m.g orange1.1g005824m.g orange1.1g000748m.g orange1.1g043404m.g orange1.1g017050m.g orange1.1g013997m.g orange1.1g010001m.g orange1.1g035879m.g orange1.1g014759m.g orange1.1g045760m.g orange1.1g010607m.g orange1.1g008986m.g orange1.1g025580m.g orange1.1g007582m.g orange1.1g022139m.g orange1.1g039776m.g orange1.1g036072m.g orange1.1g046703m.g orange1.1g029885m.g
orange1.1g035290m.g orange1.1g029689m.g orange1.1g022379m.g orange1.1g019893m.g orange1.1g035819m.g orange1.1g038562m.g orange1.1g000370m.g orange1.1g013629m.g orange1.1g045064m.g orange1.1g037425m.g orange1.1g009146m.g orange1.1g012810m.g orange1.1g025697m.g orange1.1g030419m.g orange1.1g005035m.g orange1.1g001968m.g orange1.1g002146m.g orange1.1g038588m.g orange1.1g035565m.g orange1.1g014029m.g orange1.1g041787m.g orange1.1g020929m.g orange1.1g003448m.g orange1.1g016596m.g orange1.1g016893m.g
orange1.1g042839m.g orange1.1g037836m.g orange1.1g013905m.g orange1.1g008827m.g orange1.1g006592m.g orange1.1g000001m.g orange1.1g033523m.g orange1.1g022000m.g orange1.1g019964m.g orange1.1g016223m.g orange1.1g024567m.g orange1.1g042133m.g orange1.1g011075m.g orange1.1g014471m.g orange1.1g015113m.g orange1.1g043764m.g orange1.1g022042m.g orange1.1g012699m.g orange1.1g006096m.g orange1.1g025049m.g orange1.1g034182m.g orange1.1g042015m.g orange1.1g014478m.g orange1.1g014660m.g orange1.1g010179m.g
orange1.1g034304m.g orange1.1g043618m.g orange1.1g009594m.g orange1.1g047557m.g orange1.1g045271m.g orange1.1g038555m.g orange1.1g035700m.g orange1.1g042996m.g orange1.1g035172m.g orange1.1g028405m.g orange1.1g048327m.g orange1.1g036708m.g orange1.1g012209m.g orange1.1g030188m.g orange1.1g025214m.g orange1.1g033826m.g orange1.1g044880m.g orange1.1g041052m.g orange1.1g048121m.g orange1.1g005058m.g orange1.1g016457m.g orange1.1g007793m.g orange1.1g007958m.g orange1.1g036056m.g orange1.1g039965m.g
orange1.1g041816m.g orange1.1g026814m.g orange1.1g047999m.g orange1.1g046949m.g orange1.1g043680m.g orange1.1g005762m.g orange1.1g005199m.g orange1.1g047004m.g orange1.1g036211m.g orange1.1g000602m.g orange1.1g002807m.g orange1.1g039415m.g orange1.1g002918m.g orange1.1g039532m.g orange1.1g022632m.g orange1.1g008275m.g orange1.1g044588m.g orange1.1g014932m.g orange1.1g044744m.g orange1.1g012836m.g orange1.1g000067m.g orange1.1g048531m.g orange1.1g010193m.g orange1.1g008992m.g orange1.1g043793m.g
orange1.1g014366m.g orange1.1g012618m.g orange1.1g037348m.g orange1.1g019574m.g orange1.1g039868m.g orange1.1g039073m.g orange1.1g018292m.g orange1.1g043952m.g orange1.1g008165m.g orange1.1g001020m.g orange1.1g022913m.g orange1.1g021008m.g orange1.1g025990m.g orange1.1g036671m.g orange1.1g038258m.g orange1.1g013249m.g orange1.1g027850m.g orange1.1g008189m.g orange1.1g012969m.g orange1.1g046891m.g orange1.1g047476m.g orange1.1g035753m.g orange1.1g028276m.g orange1.1g020518m.g orange1.1g030698m.g
orange1.1g014216m.g orange1.1g015104m.g orange1.1g042877m.g orange1.1g038386m.g orange1.1g016105m.g orange1.1g036134m.g orange1.1g010470m.g orange1.1g038263m.g orange1.1g035641m.g orange1.1g037110m.g orange1.1g027908m.g orange1.1g019547m.g orange1.1g045946m.g orange1.1g043173m.g orange1.1g006550m.g orange1.1g043065m.g orange1.1g010697m.g orange1.1g018254m.g orange1.1g014204m.g orange1.1g014215m.g orange1.1g003798m.g orange1.1g043383m.g orange1.1g014695m.g orange1.1g047939m.g orange1.1g001045m.g
orange1.1g042042m.g orange1.1g003231m.g orange1.1g027530m.g orange1.1g040096m.g orange1.1g037806m.g orange1.1g037988m.g orange1.1g046352m.g orange1.1g024406m.g orange1.1g009755m.g orange1.1g036558m.g orange1.1g036753m.g orange1.1g042804m.g orange1.1g036906m.g orange1.1g042002m.g orange1.1g042777m.g orange1.1g018154m.g orange1.1g043656m.g orange1.1g020738m.g orange1.1g004078m.g orange1.1g046528m.g orange1.1g009995m.g orange1.1g013263m.g orange1.1g002931m.g orange1.1g046331m.g orange1.1g023009m.g
orange1.1g010478m.g orange1.1g038918m.g orange1.1g031225m.g orange1.1g014426m.g orange1.1g002341m.g orange1.1g046023m.g orange1.1g019608m.g orange1.1g041101m.g orange1.1g007374m.g orange1.1g013037m.g orange1.1g015076m.g orange1.1g044113m.g orange1.1g012060m.g orange1.1g004038m.g orange1.1g043930m.g orange1.1g035649m.g orange1.1g045301m.g orange1.1g040783m.g orange1.1g025610m.g orange1.1g011975m.g orange1.1g004508m.g orange1.1g018246m.g orange1.1g034661m.g orange1.1g032432m.g orange1.1g012277m.g
orange1.1g037094m.g orange1.1g030371m.g orange1.1g003190m.g orange1.1g026416m.g orange1.1g040790m.g orange1.1g043901m.g orange1.1g031260m.g orange1.1g006925m.g orange1.1g023607m.g orange1.1g033658m.g orange1.1g036286m.g orange1.1g034362m.g orange1.1g006630m.g orange1.1g046062m.g orange1.1g037535m.g orange1.1g047293m.g orange1.1g040761m.g orange1.1g015046m.g orange1.1g041436m.g orange1.1g036476m.g orange1.1g003094m.g orange1.1g040936m.g orange1.1g000562m.g orange1.1g009873m.g orange1.1g045807m.g
orange1.1g013966m.g orange1.1g043787m.g orange1.1g009396m.g orange1.1g018314m.g orange1.1g019411m.g orange1.1g006301m.g orange1.1g043611m.g orange1.1g000555m.g orange1.1g048481m.g orange1.1g003165m.g orange1.1g002470m.g orange1.1g044878m.g orange1.1g048025m.g orange1.1g002819m.g orange1.1g002094m.g orange1.1g036130m.g orange1.1g023991m.g orange1.1g044153m.g orange1.1g016424m.g orange1.1g018270m.g orange1.1g040608m.g orange1.1g022309m.g orange1.1g040697m.g orange1.1g020273m.g orange1.1g029090m.g
orange1.1g036557m.g orange1.1g028527m.g orange1.1g014947m.g orange1.1g044432m.g orange1.1g030118m.g orange1.1g043251m.g orange1.1g035972m.g orange1.1g044111m.g orange1.1g033151m.g orange1.1g040441m.g orange1.1g001276m.g orange1.1g045997m.g orange1.1g009833m.g orange1.1g033971m.g orange1.1g036064m.g orange1.1g001339m.g orange1.1g036153m.g orange1.1g022221m.g orange1.1g016467m.g orange1.1g021593m.g orange1.1g027682m.g orange1.1g011001m.g orange1.1g008373m.g orange1.1g035341m.g orange1.1g021990m.g
orange1.1g034005m.g orange1.1g022284m.g orange1.1g024994m.g orange1.1g011965m.g orange1.1g022942m.g orange1.1g014348m.g orange1.1g026185m.g orange1.1g022178m.g orange1.1g032807m.g orange1.1g002208m.g orange1.1g005964m.g orange1.1g045893m.g orange1.1g003766m.g orange1.1g014837m.g orange1.1g038782m.g orange1.1g033520m.g orange1.1g043157m.g orange1.1g036794m.g orange1.1g000251m.g orange1.1g021802m.g orange1.1g028590m.g orange1.1g001966m.g orange1.1g011416m.g orange1.1g013452m.g orange1.1g040899m.g
orange1.1g037730m.g orange1.1g023513m.g orange1.1g015201m.g orange1.1g007950m.g orange1.1g018969m.g orange1.1g044727m.g orange1.1g026015m.g orange1.1g004999m.g orange1.1g042704m.g orange1.1g007116m.g orange1.1g006475m.g orange1.1g048731m.g orange1.1g042295m.g orange1.1g007071m.g orange1.1g038792m.g orange1.1g040788m.g orange1.1g044243m.g orange1.1g011045m.g orange1.1g024948m.g orange1.1g032298m.g orange1.1g040893m.g orange1.1g042956m.g orange1.1g019076m.g orange1.1g048391m.g orange1.1g035029m.g
orange1.1g018094m.g orange1.1g033936m.g orange1.1g021921m.g orange1.1g040653m.g orange1.1g047083m.g orange1.1g042319m.g orange1.1g035362m.g orange1.1g044099m.g orange1.1g010441m.g orange1.1g042906m.g orange1.1g024203m.g orange1.1g001541m.g orange1.1g035824m.g orange1.1g010763m.g orange1.1g039721m.g orange1.1g011604m.g orange1.1g012734m.g orange1.1g018975m.g orange1.1g022828m.g orange1.1g009362m.g orange1.1g009605m.g orange1.1g012347m.g orange1.1g005954m.g orange1.1g028450m.g orange1.1g048274m.g
orange1.1g040039m.g orange1.1g006187m.g orange1.1g019538m.g orange1.1g013648m.g orange1.1g024786m.g orange1.1g002681m.g orange1.1g015786m.g orange1.1g040295m.g orange1.1g025097m.g orange1.1g045992m.g orange1.1g034484m.g orange1.1g011774m.g orange1.1g011566m.g orange1.1g030892m.g orange1.1g007790m.g orange1.1g034496m.g orange1.1g048158m.g orange1.1g021146m.g orange1.1g012719m.g orange1.1g009913m.g orange1.1g009257m.g orange1.1g010160m.g orange1.1g008996m.g orange1.1g028252m.g orange1.1g001236m.g
orange1.1g023114m.g orange1.1g023027m.g orange1.1g035324m.g orange1.1g039537m.g orange1.1g011550m.g orange1.1g043153m.g orange1.1g048115m.g orange1.1g021903m.g orange1.1g016151m.g orange1.1g002089m.g orange1.1g002782m.g orange1.1g035583m.g orange1.1g019168m.g orange1.1g028038m.g orange1.1g006014m.g orange1.1g044487m.g orange1.1g039420m.g orange1.1g000687m.g orange1.1g004106m.g orange1.1g047277m.g orange1.1g007260m.g orange1.1g047261m.g orange1.1g039422m.g orange1.1g002621m.g orange1.1g008048m.g
orange1.1g001962m.g orange1.1g014344m.g orange1.1g038651m.g orange1.1g036021m.g orange1.1g021942m.g orange1.1g010304m.g orange1.1g013270m.g orange1.1g018659m.g orange1.1g041445m.g orange1.1g039549m.g orange1.1g025332m.g orange1.1g000986m.g orange1.1g029432m.g orange1.1g048772m.g orange1.1g043043m.g orange1.1g046695m.g orange1.1g026834m.g orange1.1g039048m.g orange1.1g032153m.g orange1.1g029277m.g orange1.1g023201m.g orange1.1g013303m.g orange1.1g019869m.g orange1.1g045360m.g orange1.1g013478m.g
orange1.1g047173m.g orange1.1g041172m.g orange1.1g016462m.g orange1.1g003896m.g orange1.1g036629m.g orange1.1g001536m.g orange1.1g005276m.g orange1.1g007317m.g orange1.1g000232m.g orange1.1g019160m.g orange1.1g006672m.g orange1.1g026977m.g orange1.1g020040m.g orange1.1g041743m.g orange1.1g027759m.g orange1.1g037030m.g orange1.1g017816m.g orange1.1g032452m.g orange1.1g016028m.g orange1.1g044425m.g orange1.1g026790m.g orange1.1g021329m.g orange1.1g048619m.g orange1.1g007898m.g orange1.1g039128m.g
orange1.1g017911m.g orange1.1g042368m.g orange1.1g006640m.g orange1.1g028860m.g orange1.1g045172m.g orange1.1g041885m.g orange1.1g047658m.g orange1.1g046627m.g orange1.1g031931m.g orange1.1g026861m.g orange1.1g019454m.g orange1.1g007216m.g orange1.1g028353m.g orange1.1g012214m.g orange1.1g044183m.g orange1.1g012335m.g orange1.1g031832m.g orange1.1g021523m.g orange1.1g046401m.g orange1.1g040657m.g orange1.1g022380m.g orange1.1g001765m.g orange1.1g041933m.g orange1.1g019546m.g orange1.1g013833m.g
orange1.1g045248m.g orange1.1g040120m.g orange1.1g035302m.g orange1.1g048724m.g orange1.1g043249m.g orange1.1g030032m.g orange1.1g022395m.g orange1.1g026912m.g orange1.1g036806m.g orange1.1g027592m.g orange1.1g041672m.g orange1.1g044149m.g orange1.1g034267m.g orange1.1g036760m.g orange1.1g022335m.g orange1.1g024190m.g orange1.1g001159m.g orange1.1g003041m.g orange1.1g000866m.g orange1.1g027662m.g orange1.1g022285m.g orange1.1g030552m.g orange1.1g047830m.g orange1.1g001687m.g orange1.1g031131m.g
orange1.1g019373m.g orange1.1g017985m.g orange1.1g017746m.g orange1.1g046608m.g orange1.1g023996m.g orange1.1g021187m.g orange1.1g001397m.g orange1.1g016815m.g orange1.1g024143m.g orange1.1g016935m.g orange1.1g015430m.g orange1.1g026150m.g orange1.1g012603m.g orange1.1g015736m.g orange1.1g041516m.g orange1.1g041639m.g orange1.1g048668m.g orange1.1g037155m.g orange1.1g013191m.g orange1.1g031612m.g orange1.1g019471m.g orange1.1g016692m.g orange1.1g009108m.g orange1.1g006718m.g orange1.1g041903m.g
orange1.1g036889m.g orange1.1g001998m.g orange1.1g017184m.g orange1.1g025671m.g orange1.1g009080m.g orange1.1g040109m.g orange1.1g045108m.g orange1.1g027720m.g orange1.1g034658m.g orange1.1g047056m.g orange1.1g022452m.g orange1.1g004790m.g orange1.1g004639m.g orange1.1g002433m.g orange1.1g011737m.g orange1.1g011329m.g orange1.1g044682m.g orange1.1g027725m.g orange1.1g011041m.g orange1.1g005072m.g orange1.1g012396m.g orange1.1g033188m.g orange1.1g014421m.g orange1.1g001118m.g orange1.1g036607m.g
orange1.1g041210m.g orange1.1g042026m.g orange1.1g035060m.g orange1.1g042769m.g orange1.1g040032m.g orange1.1g044720m.g orange1.1g024627m.g orange1.1g007960m.g orange1.1g007273m.g orange1.1g018261m.g orange1.1g018751m.g orange1.1g021242m.g orange1.1g043992m.g orange1.1g033382m.g orange1.1g034243m.g orange1.1g005326m.g orange1.1g021031m.g orange1.1g025262m.g orange1.1g010785m.g orange1.1g035954m.g orange1.1g045809m.g orange1.1g004517m.g orange1.1g039413m.g orange1.1g024752m.g orange1.1g009933m.g
orange1.1g045028m.g orange1.1g048573m.g orange1.1g022592m.g orange1.1g034690m.g orange1.1g046481m.g orange1.1g023730m.g orange1.1g044255m.g orange1.1g048292m.g orange1.1g042522m.g orange1.1g035538m.g orange1.1g027515m.g orange1.1g014449m.g orange1.1g044027m.g orange1.1g018185m.g orange1.1g040562m.g orange1.1g002901m.g orange1.1g043991m.g orange1.1g002150m.g orange1.1g008000m.g orange1.1g040374m.g orange1.1g038950m.g orange1.1g013797m.g orange1.1g023137m.g orange1.1g027215m.g orange1.1g035460m.g
orange1.1g018224m.g orange1.1g037136m.g orange1.1g040797m.g orange1.1g024420m.g orange1.1g039981m.g orange1.1g028917m.g orange1.1g035259m.g orange1.1g037279m.g orange1.1g019619m.g orange1.1g048832m.g orange1.1g046623m.g orange1.1g017599m.g orange1.1g033200m.g orange1.1g005719m.g orange1.1g042939m.g orange1.1g041941m.g orange1.1g043248m.g orange1.1g014898m.g orange1.1g012739m.g orange1.1g041035m.g orange1.1g047628m.g orange1.1g045290m.g orange1.1g036979m.g orange1.1g003776m.g orange1.1g019804m.g
orange1.1g042524m.g orange1.1g009402m.g orange1.1g048359m.g orange1.1g024188m.g orange1.1g044754m.g orange1.1g048017m.g orange1.1g016283m.g orange1.1g018198m.g orange1.1g026857m.g orange1.1g023503m.g orange1.1g000754m.g orange1.1g028480m.g orange1.1g001846m.g orange1.1g047739m.g orange1.1g030292m.g orange1.1g030768m.g orange1.1g014782m.g orange1.1g004637m.g orange1.1g028728m.g orange1.1g041969m.g orange1.1g000568m.g orange1.1g007812m.g orange1.1g040102m.g orange1.1g023825m.g orange1.1g016976m.g
orange1.1g002204m.g orange1.1g045127m.g orange1.1g037798m.g orange1.1g015158m.g orange1.1g005119m.g orange1.1g047545m.g orange1.1g045812m.g orange1.1g015749m.g orange1.1g006091m.g orange1.1g012827m.g orange1.1g043646m.g orange1.1g042643m.g orange1.1g028300m.g orange1.1g038013m.g orange1.1g015884m.g orange1.1g042910m.g orange1.1g013255m.g orange1.1g010053m.g orange1.1g048384m.g orange1.1g009750m.g orange1.1g013647m.g orange1.1g027877m.g orange1.1g046260m.g orange1.1g046844m.g orange1.1g002232m.g
orange1.1g047577m.g orange1.1g023559m.g orange1.1g000086m.g orange1.1g003937m.g orange1.1g031154m.g orange1.1g036054m.g orange1.1g001479m.g orange1.1g046053m.g orange1.1g046667m.g orange1.1g035095m.g orange1.1g013868m.g orange1.1g040768m.g orange1.1g004109m.g orange1.1g039038m.g orange1.1g001432m.g orange1.1g035080m.g orange1.1g020726m.g orange1.1g002487m.g orange1.1g047697m.g orange1.1g017793m.g orange1.1g045384m.g orange1.1g009474m.g orange1.1g023903m.g orange1.1g012641m.g orange1.1g018746m.g
orange1.1g000217m.g orange1.1g040497m.g orange1.1g006772m.g orange1.1g006860m.g orange1.1g031799m.g orange1.1g038927m.g orange1.1g036917m.g orange1.1g002018m.g orange1.1g030333m.g orange1.1g008408m.g orange1.1g042127m.g orange1.1g045821m.g orange1.1g021996m.g orange1.1g024863m.g orange1.1g015632m.g orange1.1g009235m.g orange1.1g018517m.g orange1.1g016074m.g orange1.1g006633m.g orange1.1g045256m.g orange1.1g032674m.g orange1.1g041252m.g orange1.1g016470m.g orange1.1g048295m.g orange1.1g023471m.g
orange1.1g012353m.g orange1.1g019046m.g orange1.1g014823m.g orange1.1g002548m.g orange1.1g002417m.g orange1.1g016458m.g orange1.1g012660m.g orange1.1g040271m.g orange1.1g037005m.g orange1.1g046309m.g orange1.1g048199m.g orange1.1g022421m.g orange1.1g014739m.g orange1.1g004505m.g orange1.1g031459m.g orange1.1g020914m.g orange1.1g026036m.g orange1.1g034187m.g orange1.1g021845m.g orange1.1g046989m.g orange1.1g036150m.g orange1.1g036583m.g orange1.1g027449m.g orange1.1g018749m.g orange1.1g047509m.g
orange1.1g013300m.g orange1.1g046862m.g orange1.1g004666m.g orange1.1g027031m.g orange1.1g005739m.g orange1.1g021924m.g orange1.1g015337m.g orange1.1g007054m.g orange1.1g040792m.g orange1.1g036543m.g orange1.1g036344m.g orange1.1g036994m.g orange1.1g021202m.g orange1.1g044122m.g orange1.1g041417m.g orange1.1g027849m.g orange1.1g033334m.g orange1.1g009690m.g orange1.1g020160m.g orange1.1g048397m.g orange1.1g001665m.g orange1.1g003620m.g orange1.1g042324m.g orange1.1g040000m.g orange1.1g048248m.g
orange1.1g032338m.g orange1.1g040066m.g orange1.1g048740m.g orange1.1g009095m.g orange1.1g021528m.g orange1.1g001706m.g orange1.1g026479m.g orange1.1g047032m.g orange1.1g004959m.g orange1.1g033376m.g orange1.1g042037m.g orange1.1g036770m.g orange1.1g006749m.g orange1.1g003417m.g orange1.1g044649m.g orange1.1g046343m.g orange1.1g035532m.g orange1.1g010740m.g orange1.1g035503m.g orange1.1g017699m.g orange1.1g046329m.g orange1.1g010268m.g orange1.1g038688m.g orange1.1g017740m.g orange1.1g042959m.g
